A KEGG organism pathway
Organism: Vibrio rotiferianus (Prokaryotes > Bacteria > other Gammaproteobacteria > Vibrio)
Projected from a reference pathway through KEGG orthologs, so not all of it need apply to this organism.

Genes
* BSZ04_18315: transcription-repair coupling factor [K03723; EC 5.6.2.4]
* BSZ04_09835: excinuclease ABC subunit A [K03701]
* BSZ04_12960: excinuclease ABC subunit B [K03702]
* BSZ04_17245: excinuclease ABC subunit C [K03703]
* BSZ04_23720: DNA helicase II [K03657; EC 5.6.2.4]
* BSZ04_22805: DNA polymerase I [K02335; EC 2.7.7.7]
* ligA (BSZ04_19430): DNA ligase (NAD(+)) LigA [K01972; EC 6.5.1.2]

The pathway described above: Nucleotide excision repair - Vibrio rotiferianus
KEGG pathway vro03420
Class: Genetic Information Processing > Replication and repair

Nucleotide excision repair (NER) is a mechanism to recognize and repair bulky DNA damage caused by compounds, environmental carcinogens, and exposure to UV-light. In humans hereditary defects in the NER pathway are linked to at least three diseases: xeroderma pigmentosum (XP), Cockayne syndrome (CS), and trichothiodystrophy (TTD). The repair of damaged DNA involves at least 30 polypeptides within two different sub-pathways of NER known as transcription-coupled repair (TCR-NER) and global genome repair (GGR-NER). TCR refers to the expedited repair of lesions located in the actively transcribed strand of genes by RNA polymerase II (RNAP II). In GGR-NER the first step of damage recognition involves XPC-hHR23B complex together with XPE complex (in prokaryotes, uvrAB complex). The following steps of GGR-NER and TCR-NER are similar.

Related pathways
* RNA polymerase
